Organism: Magnolia biondii
Source: MapMan bin assignment (PLAZA 5.0)

Small subunit (1):
MBI11_g07033_MAGBIO

MapMan bin: RNA biosynthesis > RNA polymerase I-dependent transcription > TFIf basal transcription factor heterodimer
Identifier: 15.2.5
Parent bin: RNA biosynthesis > RNA polymerase I-dependent transcription
Child terms with annotated genes: RNA biosynthesis > RNA polymerase I-dependent transcription > TFIf basal transcription factor heterodimer > small subunit (1)
